Clusters of the STRING functional association network
Organism: Oryzias latipes

Immunoglobulin I-set: dapk2, ENSORLP00000026828, ENSORLP00000027319, ENSORLP00000027531, ENSORLP00000028632, ENSORLP00000029092, ENSORLP00000030974, ENSORLP00000031355, ENSORLP00000032053, LOC101174843, ENSORLP00000032321, LOC101157365, ENSORLP00000033786, stk17b, ENSORLP00000035157, ENSORLP00000037886, ENSORLP00000038631, ENSORLP00000038732, ENSORLP00000039893, ENSORLP00000040171, ENSORLP00000041646, ENSORLP00000041650, ENSORLP00000042107, ENSORLP00000044551, ENSORLP00000044816
Immunoglobulin I-set: ENSORLP00000026828, ENSORLP00000027319, ENSORLP00000027531, ENSORLP00000028632, ENSORLP00000029092, ENSORLP00000030974, ENSORLP00000032053, LOC101174843, ENSORLP00000032321, LOC101157365, ENSORLP00000033786, ENSORLP00000035157, ENSORLP00000037886, ENSORLP00000038732, ENSORLP00000039893, ENSORLP00000040171, ENSORLP00000041646, ENSORLP00000041650, ENSORLP00000044551, ENSORLP00000044816
Mixed, incl. Basigin-like, and Immunoglobulin I-set domain: ENSORLP00000026828, ENSORLP00000027531, ENSORLP00000029092, ENSORLP00000030974, ENSORLP00000032053, ENSORLP00000032321, LOC101157365, ENSORLP00000035157, ENSORLP00000037886, ENSORLP00000039893, ENSORLP00000040171, ENSORLP00000041646, ENSORLP00000041650, ENSORLP00000044551, ENSORLP00000044816
Mixed, incl. Basigin-like, and Immunoglobulin I-set domain: ENSORLP00000027531, ENSORLP00000030974, LOC101157365, ENSORLP00000035157, ENSORLP00000037886, ENSORLP00000039893, ENSORLP00000041646, ENSORLP00000041650, ENSORLP00000044551, ENSORLP00000044816
Mixed, incl. Immunoglobulin I-set domain, and Basigin-like: ENSORLP00000027531, ENSORLP00000037886, ENSORLP00000041646, ENSORLP00000044551, ENSORLP00000044816
RNA Polymerase III Transcription Initiation, and RNA polymerase I complex: polr1b, LOC101162305, gtf3c3, LOC100049510, twistnb, polr1e, polr1a, brf2, gtf3c6, Gtf3c1, polr3c, LOC101162457, snapc2, polr3e, H2M5F5_ORYLA, polr3b, polr3d, gtf3c4, polr3h, gtf3c5, LOC101163291, snapc1, H2MVC6_ORYLA, polr3gl, znrd1, ENSORLP00000028072, gtf3c2, polr3g, znf512b, polr3a, ENSORLP00000033238, maf1, ENSORLP00000033933, polr3f, LOC101173800, crcp, LOC110014056, ENSORLP00000036416, znf512, polr1c, tceanc, tbpl2, snapc3, rrn3, polr3k, snapc4
Myosin light chain kinase activity, and CRIB domain superfamily: LOC101171917, mylk4, LOC101157339, pak6, LOC101171778
RNA Polymerase III Transcription Initiation From Type 1 Promoter, and RNA polymerase I complex: polr1b, LOC101162305, gtf3c3, LOC100049510, twistnb, polr1e, polr1a, brf2, gtf3c6, Gtf3c1, polr3c, LOC101162457, polr3e, polr3b, polr3d, gtf3c4, polr3h, gtf3c5, LOC101163291, H2MVC6_ORYLA, polr3gl, znrd1, ENSORLP00000028072, gtf3c2, polr3g, znf512b, polr3a, maf1, ENSORLP00000033933, polr3f, LOC101173800, crcp, ENSORLP00000036416, znf512, polr1c, tceanc, tbpl2, rrn3, polr3k
Mixed, incl. Phase 1 - inactivation of fast Na+ channels, and Calmodulin-dependent protein kinase activity: LOC101158834, LOC101170191, LOC101168093, LOC101163331, LOC101160009, crybb1, LOC101170816, calml4, KCNIP3, LOC101157482, LOC101168431, KCND3, calm3, DCLK2, LOC101165806, LOC101157124, LOC105354829, H2M5Y3_ORYLA, LOC101171795, camk2a, LOC101172667, map3k15, camkv, LOC101164726, l3hypdh, LOC100049422, kcnd1, dcx, josd1, LOC101174300, LOC101162554, KCNIP4, letm2, ENSORLP00000029953, LOC101159502, LOC101172229, LOC101161177, klf15, LOC101166068, LOC100049419, LOC101158830, LOC101170017, kcnd2, LOC101155792, calm2, LOC101159287, LOC101169050, KCNIP2, ENSORLP00000040298, LOC101162865, LOC101175563, kcnip1, LOC101175642, LOC101158298, LOC101173659, ENSORLP00000044569, ENSORLP00000045915
Mixed, incl. Domain of unknown function (DUF4440), and Activation of RAC1 downstream of NMDARs: LOC101158834, LOC101170191, LOC101168093, LOC101163331, LOC101160009, LOC101170816, calml4, LOC101157482, LOC101168431, calm3, DCLK2, LOC101157124, LOC105354829, H2M5Y3_ORYLA, LOC101171795, camk2a, LOC101172667, map3k15, camkv, LOC101164726, l3hypdh, LOC100049422, dcx, LOC101174300, ENSORLP00000029953, LOC101172229, LOC101161177, LOC100049419, LOC101170017, LOC101155792, calm2, LOC101159287, LOC101169050, ENSORLP00000040298, LOC101162865, LOC101175563, LOC101175642, LOC101173659, ENSORLP00000045915
Mixed, incl. Domain of unknown function (DUF4440), and Activation of RAC1 downstream of NMDARs: LOC101168093, LOC101160009, LOC101170816, calml4, LOC101168431, calm3, DCLK2, LOC101157124, H2M5Y3_ORYLA, LOC101171795, camk2a, LOC101172667, camkv, LOC101164726, l3hypdh, LOC100049422, dcx, LOC101172229, LOC100049419, LOC101170017, LOC101155792, calm2, LOC101159287, LOC101169050, ENSORLP00000040298, LOC101162865, LOC101175563, LOC101175642, LOC101173659
Mixed, incl. Domain of unknown function (DUF4440), and Potassium channel, voltage-dependent, EAG: LOC101168093, LOC101160009, LOC101170816, calml4, LOC101168431, calm3, LOC101157124, LOC101171795, camk2a, LOC101172667, camkv, LOC101164726, l3hypdh, LOC100049422, dcx, LOC101172229, LOC100049419, LOC101170017, LOC101155792, calm2, LOC101159287, ENSORLP00000040298, LOC101162865, LOC101175563
Mixed, incl. Potassium channel, voltage-dependent, EAG, and Domain of unknown function (DUF4440): LOC101160009, LOC101170816, LOC101168431, LOC101171795, camk2a, LOC101172667, camkv, l3hypdh, LOC100049422, LOC100049419, LOC101155792, calm2, ENSORLP00000040298, LOC101162865
Potassium channel, voltage-dependent, EAG, and Domain of unknown function (DUF4440): LOC101160009, LOC101170816, LOC101168431, camk2a, l3hypdh, LOC100049422, LOC100049419, LOC101155792, calm2
RNA polymerase III complex, and RNA polymerase I complex: polr1b, LOC101162305, twistnb, polr1e, polr1a, brf2, polr3c, LOC101162457, polr3e, polr3b, polr3d, polr3h, LOC101163291, polr3gl, znrd1, ENSORLP00000028072, polr3g, polr3a, polr3f, LOC101173800, crcp, polr1c, tceanc, tbpl2, rrn3, polr3k
RNA polymerase III complex, and Transcription factor TFIIIB complex: brf2, polr3c, polr3e, polr3b, polr3d, polr3h, LOC101163291, polr3gl, polr3g, polr3a, polr3f, LOC101173800, crcp, tbpl2, polr3k
Mixed, incl. Calmodulin-dependent protein kinase activity, and Neurofascin interactions: LOC101168093, calml4, calm3, LOC101157124, LOC101164726, dcx, LOC101172229, LOC101170017, LOC101159287, LOC101175563
Domain of unknown function (DUF4440), and Methylation: calml4, calm3, LOC101164726, LOC101172229, LOC101159287
RNA polymerase III complex: polr3c, polr3e, polr3b, polr3d, polr3h, polr3g, polr3a, polr3f, crcp, polr3k
Mixed, incl. MAP3K, PH domain, and Regulation of presynaptic cytosolic calcium ion concentration: LOC101158834, LOC101157482, map3k15, ENSORLP00000029953, LOC101161177, ENSORLP00000045915
Phase 1 - inactivation of fast Na+ channels, and LETM1/MDM38-like: KCNIP3, KCND3, kcnd1, LOC101162554, KCNIP4, letm2, LOC101159502, klf15, LOC101166068, LOC101158830, kcnd2, KCNIP2, kcnip1
Domain of unknown function (DUF3399), and Dienelactone hydrolase family: kcnd1, LOC101162554, KCNIP4, LOC101159502, kcnip1
RNA polymerase III complex: polr3c, polr3e, polr3b, polr3a, polr3f
Mostly uncharacterized, incl. Ulp1 protease family, C-terminal catalytic domain, and Intermediate filament head, DNA-binding domain: wdr18, Las1l, obsl1, H2LLK6_ORYLA, ipo5, synm, tex10, LOC101167606, LOC101166989, LOC101163035, LOC101168466, LOC101165680, LOC101173250, LOC101166490, H2MPX9_ORYLA, LOC101157660, LOC101163780, pxdn, pelp1, ENSORLP00000026420, ENSORLP00000027598, ENSORLP00000027921, ENSORLP00000028058, LOC100049323, vwa1, ENSORLP00000029960, LOC101173103, ENSORLP00000031657, LOC105353934, vim, LOC101166836, LOC101165230, LOC101170552, LOC101174730, ENSORLP00000039678, ENSORLP00000040672, nol9, ENSORLP00000041119, LOC101158891, ENSORLP00000041683, LOC144989495, Obscn, kpna6, ENSORLP00000043594, LOC101167801, eml2, ENSORLP00000045240, LOC101170982, speg, LOC101174131
Mixed, incl. Ulp1 protease family, C-terminal catalytic domain, and NLS-bearing protein import into nucleus: wdr18, Las1l, obsl1, H2LLK6_ORYLA, ipo5, tex10, LOC101166989, LOC101163035, LOC101165680, LOC101166490, pelp1, ENSORLP00000026420, ENSORLP00000027598, ENSORLP00000029960, LOC101173103, LOC105353934, LOC101165230, LOC101170552, ENSORLP00000039678, ENSORLP00000040672, nol9, ENSORLP00000041119, LOC101158891, ENSORLP00000041683, Obscn, kpna6, ENSORLP00000043594, LOC101167801, eml2, speg
Mixed, incl. Ulp1 protease family, C-terminal catalytic domain, and NLS-bearing protein import into nucleus: wdr18, Las1l, ipo5, tex10, LOC101166989, LOC101163035, LOC101165680, LOC101166490, pelp1, LOC105353934, LOC101165230, LOC101170552, ENSORLP00000039678, ENSORLP00000040672, nol9, LOC101158891, kpna6, LOC101167801, eml2, speg
Mixed, incl. Ulp1 protease family, C-terminal catalytic domain, and Aquaporin 11: wdr18, Las1l, ipo5, tex10, LOC101166989, LOC101163035, LOC101165680, LOC101166490, pelp1, LOC105353934, LOC101165230, LOC101170552, nol9, LOC101158891, kpna6
Mixed, incl. Sentrin-specific protease 3/5, conserved domain, and Aquaporin 11: wdr18, Las1l, tex10, LOC101166989, LOC101163035, LOC101166490, pelp1, LOC105353934, LOC101165230, nol9
Mixed, incl. Pre-replicative complex, and Polyribonucleotide 5-hydroxyl-kinase Clp1/Grc3: wdr18, Las1l, tex10, pelp1, nol9
Immunoglobulin I-set: H2LLK6_ORYLA, ENSORLP00000027598, ENSORLP00000041683, Obscn, ENSORLP00000043594
Mixed, incl. Intermediate filament head, DNA-binding domain, and Intermediate filament binding: synm, LOC101167606, LOC101168466, LOC101157660, LOC101163780, pxdn, vwa1, vim, LOC101166836, LOC101174730, LOC101170982, LOC101174131
Intermediate filament binding, and Intermediate filament head, DNA-binding domain: synm, LOC101167606, LOC101168466, LOC101157660, vim, LOC101174730, LOC101174131
ATP:guanido phosphotransferase, N-terminal domain, and Creatine metabolic process: CKB, LOC101172156, LOC101164721, CKM, CKMT2, gatm, gamt, LOC101169907, LOC101166239, ENSORLP00000039861
Creatine metabolism: LOC101164721, CKM, CKMT2, gatm, gamt
Mixed, incl. Ryanodine/Inositol 1,4,5-trisphosphate receptor, and FKBP-type peptidyl-prolyl cis-trans isomerase: ryr1, LOC101162859, fkbp11, LOC101167495, LOC101164337, H2LPL7_ORYLA, fkbp1b, Fkbp2, LOC101163499, LOC101160642, LOC101171288, LOC101166420, LOC101156606, ENSORLP00000031611, LOC101168621, ENSORLP00000033268, ENSORLP00000033918, nefm, LOC101171376, ENSORLP00000037903, LOC101156407, LOC101170226, ENSORLP00000041349, LOC101163627, fkbp3, TTPA, atp11b, Ryr3, LOC101161860, LOC101166831, ENSORLP00000045758
Mixed, incl. Ryanodine/Inositol 1,4,5-trisphosphate receptor, and Calsequestrin: ryr1, LOC101162859, fkbp11, LOC101167495, LOC101164337, H2LPL7_ORYLA, fkbp1b, LOC101171288, LOC101166420, LOC101156606, ENSORLP00000031611, LOC101168621, ENSORLP00000033268, ENSORLP00000033918, LOC101171376, ENSORLP00000037903, LOC101156407, ENSORLP00000041349, LOC101163627, fkbp3, Ryr3, LOC101166831, ENSORLP00000045758
Mixed, incl. Calcium-induced calcium release activity, and Aspartyl beta-hydroxylase/Triadin domain: ryr1, LOC101167495, H2LPL7_ORYLA, fkbp1b, LOC101171288, LOC101166420, LOC101156606, LOC101168621, ENSORLP00000033268, ENSORLP00000033918, LOC101171376, ENSORLP00000041349, LOC101163627, Ryr3, ENSORLP00000045758
Ryanodine/Inositol 1,4,5-trisphosphate receptor: H2LPL7_ORYLA, LOC101166420, ENSORLP00000033268, ENSORLP00000033918, ENSORLP00000045758
Calsequestrin, conserved site, and Aspartyl beta-hydroxylase N-terminal region: ryr1, fkbp1b, LOC101171288, LOC101156606, LOC101171376, LOC101163627
Mixed, incl. Vitamin E, and Biosynthesis of aspirin-triggered D-series resolvins: LOC101163499, LOC101160642, LOC101170226, TTPA, LOC101161860
